Organism: Mycobacterium ulcerans Agy99. Proteins placed by automatic annotation (unreviewed entries).

Sub-pathway: CoA from (R)-pantothenate
Step 3 of 5: phosphopantothenoylcysteine decarboxylase (EC 4.1.1.36); phosphopantothenate--cysteine ligase (CTP) (EC 6.3.2.5). Genes: dfp (MUL_1790, A0PPJ7)
  N-[(R)-4-phosphopantothenoyl]-L-cysteine + H(+) = (R)-4'-phosphopantetheine + CO2 [RHEA:16793]
  (R)-4'-phosphopantothenate + L-cysteine + CTP = N-[(R)-4-phosphopantothenoyl]-L-cysteine + CMP + diphosphate + H(+) [RHEA:19397]
Step 5 of 5: dephospho-CoA kinase (EC 2.7.1.24). Genes: coaE (MUL_1613, A0PP45)
  3'-dephospho-CoA + ATP = ADP + CoA + H(+) [RHEA:18245]

Pathway: coenzyme A biosynthesis (cofactor biosynthesis) in Mycobacterium ulcerans Agy99.
